One subsystem of AGORA2 Klebsiella sp 1 1 55, a genome-scale metabolic model of Klebsiella sp 1 1 55, version 2.01: 19 reactions and 11 genes.
Reactions are grouped by the subsystem they have in other AGORA2 strains.

reaction | equation | compartment | EC | gene rule | PMID
8-amino-7-oxononanoate synthase | L-alanine + proton + Pimeloyl-CoA <-> 8-Amino-7-oxononanoate + Carbon dioxide + Coenzyme A | cytoplasm | 2.3.1.47 | - | -
adenosylmethionine-8-amino-7-oxononanoate transaminase | 8-Amino-7-oxononanoate + S-Adenosyl-L-methionine <-> S-Adenosyl-4-methylthio-2-oxobutanoate + 7,8-Diaminononanoate | cytoplasm | 2.6.1.62 | 469608.3.1887.peg | -
dethiobiotin synthase | ATP + Carbon dioxide + 7,8-Diaminononanoate -> ADP + Dethiobiotin + 3 proton + hydrogenphosphate | cytoplasm | 6.3.3.3 | 469608.3.1325.peg or 469608.3.1891.peg | -
Biotin synthase | S-Adenosyl-L-methionine + Dethiobiotin + Sulfur -> Biotin + 5-Deoxyadenosine + proton + L-methionine | cytoplasm | 2.8.1.6 | 469608.3.1888.peg | -
8-amino-7-oxononanoate synthase (pimeloyl-ACP) | L-alanine + proton + Pimeloyl-ACP <-> 8-Amino-7-oxononanoate + acyl carrier protein + Carbon dioxide | cytoplasm | 2.3.1.47 | 469608.3.peg.1889 | -
biotin-[acetyl-CoA-carboxylase] ligase, irreversible | Biotinyl-5-AMP + Diphosphate -> ATP + Biotin + proton | cytoplasm | 6.2.1.11, 6.3.4.9, 6.3.4.10, 6.3.4.11, 6.3.4.15 | 469608.3.peg.5060 | -
Biotin sulfoxide reductase | d-biotin d-sulfoxide + proton + Nicotinamide adenine dinucleotide - reduced -> Biotin + Water + Nicotinamide adenine dinucleotide | cytoplasm | 1.-.-.- | 469608.3.peg.1741 or 469608.3.peg.3686 | -
Biotin sulfoxide reductase | d-biotin d-sulfoxide + proton + Nicotinamide adenine dinucleotide phosphate - reduced -> Biotin + Water + Nicotinamide adenine dinucleotide phosphate | cytoplasm | 1.-.-.- | 469608.3.peg.1741 or 469608.3.peg.3686 | -
biotin-carboxyl-carrier-protein:carbon-dioxide ligase (ADP-forming) | Holocarboxylase (biotin covalent bound to Lys residue of apoC) + ATP + Bicarbonate -> ADP + Carboxybiotin-carboxyl-carrier protein + proton + hydrogenphosphate | cytoplasm | - | 469608.3.peg.2928 and 469608.3.peg.2929 and 469608.3.peg.5060 | -
Malonyl-CoA methyltransferase BioC | S-Adenosyl-L-methionine + Malonyl-CoA -> S-Adenosyl-L-homocysteine + Malonyl-CoA methyl ester | cytoplasm | 2.1.1.197 | - | -
Malonyl-CoA condensation catalyzed by FabH | proton + Malonyl-[acyl-carrier protein] + Malonyl-CoA methyl ester -> 3-ketoglutaryl-ACP methyl ester + Carbon dioxide + Coenzyme A | cytoplasm | - | - | -
3-ketoacyl-ACP-reductase (FabG) | 3-ketoglutaryl-ACP methyl ester + proton + Nicotinamide adenine dinucleotide phosphate - reduced -> 3-hydroxyglutaryl-ACP methyl ester + Nicotinamide adenine dinucleotide phosphate | cytoplasm | - | - | -
3-hydroxyacyl-ACP-dehydratase (FabZ) | 3-hydroxyglutaryl-ACP methyl ester -> Enoylglutaryl-ACP methyl ester + Water | cytoplasm | - | - | -
Enoyl-ACP-reductase (FabI) | Enoylglutaryl-ACP methyl ester + proton + Nicotinamide adenine dinucleotide phosphate - reduced -> Glutaryl-ACP methyl ester + Nicotinamide adenine dinucleotide phosphate | cytoplasm | - | - | -
Glutaryl-ACP condensation catalyzed by FabB or FabF | Glutaryl-ACP methyl ester + proton + Malonyl-[acyl-carrier protein] -> 3-ketopimeloyl-ACP methyl ester + acyl carrier protein + Carbon dioxide | cytoplasm | - | - | -
3-ketoacyl-ACP-reductase (FabG) | 3-ketopimeloyl-ACP methyl ester + proton + Nicotinamide adenine dinucleotide phosphate - reduced -> 3-hydroxypimeloyl-ACP methyl ester + Nicotinamide adenine dinucleotide phosphate | cytoplasm | - | - | -
3-hydroxyacyl-ACP-dehydratase (FabZ) | 3-hydroxypimeloyl-ACP methyl ester -> Enoylpimeloyl-ACP methyl ester + Water | cytoplasm | - | - | -
Enoyl-ACP-reductase (FabI) | Enoylpimeloyl-ACP methyl ester + proton + Nicotinamide adenine dinucleotide phosphate - reduced -> Nicotinamide adenine dinucleotide phosphate + Pimeloyl-ACP methyl ester | cytoplasm | - | - | -
Cleavage of ester from pimeloyl-ACP methyl ester (BioH) | Water + Pimeloyl-ACP methyl ester -> proton + methanol + Pimeloyl-ACP | cytoplasm | 3.1.1.85 | 469608.3.3820_4.peg | -

Subsystem: Biotin metabolism